A KEGG organism pathway
Organism: Streptomyces griseus (Prokaryotes > Bacteria > Actinomycetota > Streptomyces)
Genes are placed on KEGG's reference pathway by orthology. The organism may not use every step.

## Genes
- secD (SGR_6019): putative protein-export membrane protein SecD [K03072]
- SGR_1134: putative protein-export membrane protein SecD [K12257]
- secF (SGR_6020): putative protein-export membrane protein SecF [K03074]
- secE (SGR_2876): putative preprotein translocase SecE [K03073]
- secG (SGR_5576): putative SecG-like integral membrane protein [K03075]
- secY (SGR_2814): putative preprotein translocase SecY [K03076]
- SGR_6018: putative secreted protein [K03210]
- SGR_3696: putative membrane protein [K03217]
- SGR_4685: putative membrane protein [K03217]
- secA (SGR_4531): putative preprotein translocase SecA subunit [K03070; EC 7.4.2.8]
- ftsY (SGR_1898): putative signal recognition particle-docking protein FtsY [K03110]
- SGR_1892: putative signal recognition particle protein [K03106; EC 3.6.5.4]
- SGR_340: conserved hypothetical protein [K03116]
- tatA (SGR_5870): putative sec-independent protein translocase protein TatA [K03116]
- SGR_6484: conserved hypothetical protein [K03116]
- tatB (SGR_2375): putative sec-independent protein translocase protein TatB [K03117]
- tatC (SGR_5871): putative sec-independent protein translocase protein TatC [K03118]

The pathway described above: Bacterial secretion system - Streptomyces griseus
KEGG pathway sgr03070
Class: Environmental Information Processing > Membrane transport
